Organism: Acrocephalus arundinaceus. Proteins placed by automatic annotation (unreviewed entries).

Sub-pathway: (R)-lactate from methylglyoxal
Step 1 of 2: lactoylglutathione lyase (EC 4.4.1.5). Genes: Glo1 (ACRARU_R05599, A0A7K7PID0)
  (R)-S-lactoylglutathione = methylglyoxal + glutathione [RHEA:19069]

Pathway: methylglyoxal degradation (secondary metabolite metabolism) in Acrocephalus arundinaceus.
